Riboflavin biosynthesis in Reichenbachiella agariperforans

Class: Cofactor biosynthesis. Proteins placed by automatic annotation (unreviewed entries).

Sub-pathway: 2-hydroxy-3-oxobutyl phosphate from D-ribulose 5-phosphate
Step 1 of 1: 3,4-dihydroxy-2-butanone-4-phosphate synthase (EC 4.1.99.12); GTP cyclohydrolase II (EC 3.5.4.25). Genes: ribBA (SAMN04488028_105167, A0A1M6SV85)
  D-ribulose 5-phosphate = (2S)-2-hydroxy-3-oxobutyl phosphate + formate + H(+) [RHEA:18457]
  GTP + 4 H2O = 2,5-diamino-6-hydroxy-4-(5-phosphoribosylamino)-pyrimidine + formate + 2 phosphate + 3 H(+) [RHEA:23704]

Sub-pathway: 5-amino-6-(D-ribitylamino)uracil from GTP
Step 2 of 4: diaminohydroxyphosphoribosylaminopyrimidine deaminase (EC 3.5.4.26); 5-amino-6-(5-phosphoribosylamino)uracil reductase (EC 1.1.1.193). Genes: SAMN04488028_1011100 (A0A1M6LUI2)
  2,5-diamino-6-hydroxy-4-(5-phosphoribosylamino)-pyrimidine + H2O + H(+) = 5-amino-6-(5-phospho-D-ribosylamino)uracil + NH4(+) [RHEA:21868]
  5-amino-6-(5-phospho-D-ribitylamino)uracil + NADP(+) = 5-amino-6-(5-phospho-D-ribosylamino)uracil + NADPH + H(+) [RHEA:17845]

Sub-pathway: riboflavin from 2-hydroxy-3-oxobutyl phosphate and 5-amino-6-(D-ribitylamino)uracil
Step 1 of 2: 6,7-dimethyl-8-ribityllumazine synthase (EC 2.5.1.78). Genes: ribH (SAMN04488028_106103, A0A1M6TMJ5)
  (2S)-2-hydroxy-3-oxobutyl phosphate + 5-amino-6-(D-ribitylamino)uracil = 6,7-dimethyl-8-(1-D-ribityl)lumazine + phosphate + 2 H2O + H(+) [RHEA:26152]
